Exchange and demand reactions in Rickettsia bellii RML369 C
Subsystem of EMBL GEMs Rickettsia bellii RML369 C, a genome-scale metabolic model of Rickettsia bellii RML369 C. It holds 100 reactions.

Boundary reactions, extracellular space, both ways: H2O; H+; L-Leucine; L-alanine-D-glutamate-meso-2,6-diaminoheptanedioate; Chloride; 6-Phospho-D-gluconate; L-Arabinose; Acetaldehyde; Acetate; N-Acetylneuraminate; Phosphate; Riboflavin; Ammonium; 2-Oxoglutarate; L-Malate; L-Asparagine; D-Alanine; L-Serine; L-Threonine; L-Arginine; AMP; Cys-Gly; D Arabinose; Fe3+; L-Lysine; L-Aspartate; L-Phenylalanine; Potassium; L-Proline; Benzoate; Calcium; Chorismate; Citrate; Magnesium; Mn2+; Co2+; Zinc; Succinate; Cold adapted KDO(2)-lipid (A); CMP; CO2; Coenzyme A; Cu2+; O2; L-Glutamate; Dimethyl sulfide; Dimethyl sulfoxide; Fe2+; Enterochelin; Fe-enterobactin; Folate; Fumarate; D-Glucose 1-phosphate; Sn-Glycero-3-phosphoethanolamine; Glycerophosphoglycerol; D-Galactose; D-Glucuronate; Glycerol 3-phosphate; Glycine betaine; Glycerol; GMP; Hydrogen sulfide; L-Histidine; KDO(2)-lipid IV(A); D-Mannose 1-phosphate; D-Mannose 6-phosphate; Two linked disacharide pentapeptide murein units (uncrosslinked, middle of chain); Two disacharide linked murein units, pentapeptide crosslinked tetrapeptide (A2pm->D-ala) (middle of chain); Three disacharide linked murein units (pentapeptide crosslinked tetrapeptide (A2pm->D-ala) tetrapeptide corsslinked tetrapeptide (A2pm->D-ala)) (middle of chain); Two disacharide linked murein units, tetrapeptide corsslinked tetrapeptide (A2pm->D-ala) (middle of chain); Three disacharide linked murein units (tetrapeptide crosslinked tetrapeptide (A2pm->D-ala) & tetrapeptide corsslinked tetrapeptide (A2pm->D-ala)) (middle of chain); Two linked disacharide pentapeptide and tetrapeptide murein units (uncrosslinked, middle of chain); Two linked disacharide tetrapeptide murein units (uncrosslinked, middle of chain); Two linked disacharide tetrapeptide and tripeptide murein units (uncrosslinked, middle of chain); Two linked disacharide pentapeptide and tripeptide murein units (uncrosslinked, middle of chain); L-Methionine; Undecaprenyl-diphospho-N-acetylmuramoyl-(N-acetylglucosamine)-L-ala-D-glu-meso-2,6-diaminopimeloyl-D-ala-D-ala; Nitrogen; NMN; Nitrite; Nitric oxide; Undecaprenyl diphosphate galactose-rhamnose-mannose-abequose-acetyl; Pyridoxine; Sulfate; Urate; L-Tryptophan; L-Tyrosine; L-Valine; Ribitol; Spermidine; Shikimate; L Sorbose; Sulfur; Thiamin; Thymidine; Thymine.
Boundary reactions, cytosol, leaves the system: 2-Octaprenyl-6-hydroxyphenol; 5'-deoxyribose; Heme O; Lipoate (protein bound).